MapMan bin: Cell wall organisation > cellulose > cellulose synthase complex (CSC) > microtubule-dependent CSC insertion > regulatory protein (CMU)
Species: Capsicum annuum
Database: MapMan bin assignment (PLAZA 5.0)
Identifier: 21.1.1.4.3
Parent bin: Cell wall organisation > cellulose > cellulose synthase complex (CSC) > microtubule-dependent CSC insertion

Genes assigned to this bin (5):
CAN.G206.28, CAN.G567.48, CAN.G761.29, CAN.G781.14, CAN.G945.13
